Carbohydrate-active enzymes of one genome, by CAZy family (locus or protein name [GenBank protein]).
Glycoside Hydrolases (GH) in 30 proteins; GlycosylTransferases (GT) in 36 proteins; Polysaccharide Lyases (PL) in 3 proteins; Carbohydrate Esterases (CE) in 3 proteins; Carbohydrate-Binding Modules (CBM) in 2 proteins

GH3 (4): PFY01_05975 (NagZ) [WBT07231.1]; PFY01_06430 [WBT07580.1]; PFY01_14785 [WBT05958.1]; PFY01_09810 [WBT05032.1]
GH9 (1): PFY01_06445 [WBT07317.1]
GH10 (1): PFY01_05110 [WBT07072.1]
GH13 (2): PFY01_05455 [WBT07139.1]; PFY01_05450 [WBT07138.1]
GH15 (3): PFY01_05425 [WBT07133.1]; PFY01_03520 [WBT06763.1]; PFY01_12860 [WBT05605.1]
GH19 (2): PFY01_08960 [WBT04871.1]; PFY01_08540 (fragment) [WBT04789.1]
GH23 (3): PFY01_13845 [WBT05781.1]; PFY01_09920 [WBT05052.1]; PFY01_11690 [WBT05378.1]
GH24 (1): PFY01_11435 [WBT05333.1]
GH28 (1): PFY01_12225 [WBT05480.1]
GH29 (1): PFY01_09800 [WBT05030.1]
GH31 (1): PFY01_09785 [WBT05027.1]
GH35 (1): PFY01_09780 [WBT05026.1]
GH39 (1): PFY01_09820 [WBT05033.1]
GH74 (1): PFY01_09805 [WBT05031.1]
GH97 (1): PFY01_05440 [WBT07136.1]
GH102 (1): PFY01_02030 [WBT06481.1]
GH103 (1): PFY01_06520 [WBT07331.1]
GH105 (1): PFY01_12230 [WBT05481.1]
GH144 (1): PFY01_12165 [WBT05468.1]
GH171 (1): PFY01_08295 [WBT04741.1]
GH176 (1): PFY01_13535 [WBT05724.1]
GT2 (10): PFY01_09895 [WBT05047.1]; PFY01_12300 [WBT05495.1]; PFY01_00835 [WBT06262.1]; PFY01_12890 [WBT05611.1]; PFY01_06325 [WBT07296.1]; PFY01_08095 [WBT04704.1]; PFY01_13365 (MdoH) [WBT05693.1]; PFY01_06350 [WBT07301.1]; PFY01_10190 [WBT05103.1]; PFY01_08100 [WBT04705.1]
GT4 (12): PFY01_02490 (fragment) [WBT06564.1]; PFY01_12285 [WBT05492.1]; PFY01_13520 [WBT07618.1]; PFY01_13960 [WBT05804.1]; PFY01_12290 [WBT05493.1]; PFY01_06315 (fragment) [WBT07294.1]; PFY01_12280 [WBT05491.1]; PFY01_10860 [WBT05228.1]; PFY01_02505 [WBT06566.1]; PFY01_02440 [WBT06554.1]; PFY01_12915 (fragment) [WBT05616.1]; PFY01_03505 [WBT06760.1]
GT9 (2): PFY01_05920 [WBT07223.1]; PFY01_04275 [WBT06908.1]
GT19 (1): PFY01_10625 (LpxB) [WBT05185.1]
GT20 (1): PFY01_03525 [WBT06764.1]
GT26 (1): PFY01_14875 [WBT05975.1]
GT28 (1): PFY01_13590 (MurG) [WBT05734.1]
GT30 (1): PFY01_06150 [WBT07576.1]
GT51 (3): PFY01_00390 [WBT06175.1]; PFY01_08255 [WBT07591.1]; PFY01_02300 (MtgA) [WBT06531.1]
GT107+GT107 (1): PFY01_13770 [WBT05767.1]
GT119 (2): PFY01_08490 (RodA) [WBT04779.1]; PFY01_13595 [WBT05735.1]
GTnc (1): PFY01_02500 [WBT06565.1]
PL10 (2): PFY01_12220 (PelA) [WBT05479.1]; PFY01_11545 [WBT05352.1]
PL22 (1): PFY01_11595 [WBT05362.1]
CE8 (1): PFY01_06310 [WBT07293.1]
CE11 (1): PFY01_05525 (LpxC) [WBT07151.1]
CE20 (1): PFY01_09790 [WBT05028.1]
CBM32 (1): PFY01_12145 [WBT05464.1]
CBM85 (1): PFY01_09795 [WBT05029.1]

This is Brevundimonas vesicularis PL22-8A.